Gene list: KEGG_UNC51-LIKE_KINASE
Species: Populus trichocarpa
Database: PlantGSEA
Description: unc51-like kinase

Genes (2):
Potri.006G092900, Potri.016G104900
